Hexose metabolism in Ligilactobacillus salitolerans

Class: Carbohydrate metabolism. Proteins placed by automatic annotation (unreviewed entries).

Member: maltose epimerase (EC 5.1.3.21). Genes: galM (LFYK43_12630, A0A401ITF4)
  alpha-maltose = beta-maltose [RHEA:21228]
